Ergosterol biosynthesis in Mycena chlorophos

Class: Steroid metabolism. Proteins placed by automatic annotation (unreviewed entries).

Other members. Genes: HMN09_00763700 (A0A8H6SWR3)
